Co-factor and vitamine metabolism > molybdenum cofactor;hormone metabolism > abscisic acid > synthesis-degradation
Chlamydomonas reinhardtii, MapMan bin assignment (MapMan 3, JGI v5.5)

Parent bin: Co-factor and vitamine metabolism > molybdenum cofactor;hormone metabolism > abscisic acid

Genes assigned to this bin (1):
- CHLRE_03g152000v5 (uncharacterized protein)
